Methionine biosynthesis II

Organism: Brassica oleracea
Source: Plant Reactome R-BOL-1119400; GO: L-methionine biosynthetic process (GO:0071265)

Inferred computationally, by protein orthology, from the curated rice pathway; names of forms and residue numbers follow that pathway's proteins.

Part of: Amino acid biosynthesis

Steps, following the curated links (steps without a link are placed after those that make their inputs):

Step 1. cystathionine beta-lyase
Equation: H2O + CYSTA => L-homocysteine + NH3 + PYR
Takes place in: plastid stroma
Enzyme or catalyst: aminotransferase (LOC_OS11G35040.1) [cytosol]
Where:
  CYSTA = cystathionine
  PYR = pyruvate
  aminotransferase (LOC_OS11G35040.1) = any of Homologues of aminotransferase / tyrosine transaminase, LOC106308255
  Homologues of aminotransferase / tyrosine transaminase = any of LOC106306456, LOC106334811, LOC106313559, LOC106332189, LOC106327911, Bo1g017520, Bo7g113080, LOC106305805, LOC106310556, LOC106334812, LOC106296601, LOC106306752, LOC106304497, LOC106307600, LOC106292912
Leads to: step 2, step 3

Step 2. 5-methyltetrahydropteroyltriglutamate--homocysteine S-methyltransferase
Equation: LHCYS + 5-methyltetrahydropteroyltri-L-glutamate => L-Met + tetrahydropteroyltri-L-glutamate
Takes place in: cytosol
Enzyme or catalyst: Homologues of 5-methyltetrahydropteroyltriglutamate--homocysteine methyltransferase (LOC_OS12G42876.1), 5-methyltetrahydropteroyltriglutamate-homocysteine S-methyltransferase activity (EC 2.1.1.14)
Where:
  LHCYS = L-homocysteine
  5-methyltetrahydropteroyltri-L-glutamate = 5-methyltetrahydropteroyltri-L-glutamic acid
  L-Met = L-methionine zwitterion
  tetrahydropteroyltri-L-glutamate = tetrahydropteroyltri-L-glutamic acid
  Homologues of 5-methyltetrahydropteroyltriglutamate--homocysteine methyltransferase (LOC_OS12G42876.1) = any of LOC106335591, LOC106336043, LOC106326014, LOC106313700, LOC106343979, LOC106332023, Bo9g159630
Follows, from another pathway: Adenosylhomocysteinase (in S-adenosyl-L-methionine cycle)
Leads on, in another pathway, to: Methionine adenosyltransferase (in Methionine salvage pathway)

Step 3. S-methyl-L-methionine+L-homocysteine->L-methionine
Equation: LHCYS + SMM => L-Met
Takes place in: cytosol
Enzyme or catalyst: homocysteine S-methyltransferase, S-adenosylmethionine-homocysteine S-methyltransferase activity (EC 2.1.1.10)
Where:
  SMM = S-methyl-L-methionine zwitterion
  homocysteine S-methyltransferase = any of LOC106301865, LOC106292759
Follows, from another pathway: Methionine S-methyltransferase (in S-methylmethionine cycle)
Leads on, in another pathway, to: Methionine S-methyltransferase (in S-methylmethionine cycle)

Step 4. homoserine kinase
Equation: homoserine + ATP => O-phospho-L-homoserine + ADP
Takes place in: plastid stroma
Enzyme or catalyst: Homologues of GHMP kinases ATP-binding protein (LOC_OS02G58510.1) [cytosol], homoserine kinase activity (EC 2.7.1.39)
Where:
  homoserine = L-homoserine
  Homologues of GHMP kinases ATP-binding protein (LOC_OS02G58510.1) = any of LOC106312970, LOC106301196, LOC106328254
Follows, from another pathway: homoserine dehydrogenase (in Homoserine biosynthesis)
Leads on, in another pathway, to: threonine synthase (in Threonine biosynthesis from homoserine)

Step 5. homocysteine S-methyltransferase
Equation: LHCYS + AdoMet => AdoHcy + L-Met
Takes place in: cytosol
Enzyme or catalyst: homocysteine S-methyltransferase
Where:
  AdoMet = S-adenosyl-L-methionine zwitterion
  AdoHcy = S-adenosyl-L-homocysteine zwitterion

Genes (28): Bo1g017520, Bo7g113080, Bo9g159630, LOC106292759, LOC106292912, LOC106296601, LOC106301196, LOC106301865, LOC106304497, LOC106305805, LOC106306456, LOC106306752, LOC106307600, LOC106308255, LOC106310556, LOC106312970, LOC106313559, LOC106313700, LOC106326014, LOC106327911, LOC106328254, LOC106332023, LOC106332189, LOC106334811, LOC106334812, LOC106335591, LOC106336043, LOC106343979